Cofactor and Prosthetic Group Biosynthesis in Actinobaculum suis DSM 20639
Subsystem of EMBL GEMs Actinobaculum suis DSM 20639, a genome-scale metabolic model of Actinobaculum suis DSM 20639. It holds 58 reactions and 45 genes.
The model file names no subsystems; reactions are grouped by the subsystem or pathway that their identifiers have in BiGG, VMH, KEGG or MetaCyc, so a group may be only a fragment of its pathway.

1. 4-aminobenzoate synthase, EC 4.1.3.38
   4-amino-4-deoxychorismate → 4-Aminobenzoate + H+ + Pyruvate  (cytosol)
   Genes: WP_049619181.1

2. Dihydropteroate synthase, EC 2.5.1.15
   4-Aminobenzoate + 6-hydroxymethyl-dihydropterin pyrophosphate → Dihydropteroate + Diphosphate  (cytosol)
   Genes: WP_065414946.1

3. Dihydrofolate synthase, EC 6.3.2.17
   ATP + Dihydropteroate + L-Glutamate → ADP + 7,8-Dihydrofolate + H+ + Phosphate  (cytosol)
   Genes: WP_065414946.1 or WP_082159900.1

4. Dihydrofolate reductase, EC 1.5.1.3
   7,8-Dihydrofolate + H+ + Nicotinamide adenine dinucleotide phosphate - reduced ⇌ Nicotinamide adenine dinucleotide phosphate + 5,6,7,8-Tetrahydrofolate  (cytosol)
   Genes: WP_074663047.1

5. Aspartate 1-decarboxylase, EC 4.1.1.15
   L-Aspartate + H+ → Beta-Alanine + CO2  (cytosol)
   Genes: WP_074662455.1

6. Pantothenate synthase, EC 6.3.2.1
   Beta-Alanine + ATP + (R)-Pantoate → AMP + H+ + (R)-Pantothenate + Diphosphate  (cytosol)
   Genes: WP_074662452.1

7. Pantothenate kinase, EC 2.7.1.33
   ATP + (R)-Pantothenate → D-4'-Phosphopantothenate + ADP + H+  (cytosol)
   Genes: WP_074661349.1

8. Phosphopantothenate-cysteine ligase, EC 6.3.2.5
   D-4'-Phosphopantothenate + CTP + L-Cysteine → N-((R)-4-Phosphopantothenoyl)-L-cysteine + CMP + H+ + Diphosphate  (cytosol)
   Genes: WP_074662183.1

9. Phosphopantothenoylcysteine decarboxylase, EC 4.1.1.36
   N-((R)-4-Phosphopantothenoyl)-L-cysteine + H+ → CO2 + Pantetheine 4'-phosphate  (cytosol)
   Genes: WP_074662183.1

10. Pantetheine-phosphate adenylyltransferase, EC 2.7.7.3
   ATP + H+ + Pantetheine 4'-phosphate → Dephospho-CoA + Diphosphate  (cytosol)
   Genes: WP_049619359.1

11. Dephospho-CoA kinase, EC 2.7.1.24
   ATP + Dephospho-CoA → ADP + Coenzyme A + H+  (cytosol)
   Genes: WP_049620368.1

12. Glutathione oxidoreductase, EC 1.8.1.7
   Oxidized glutathione + H+ + Nicotinamide adenine dinucleotide phosphate - reduced ⇌ 2 Reduced glutathione + Nicotinamide adenine dinucleotide phosphate  (cytosol)

13. GTP cyclohydrolase I, EC 3.5.4.16
   GTP + H2O → 2-Amino-4-hydroxy-6-(erythro-1,2,3-trihydroxypropyl)dihydropteridine triphosphate + Formate + H+  (cytosol)
   Genes: WP_083330073.1

14. Dihydroneopterin triphosphate pyrophosphatase, EC 3.6.1.67
   2-Amino-4-hydroxy-6-(erythro-1,2,3-trihydroxypropyl)dihydropteridine triphosphate + H2O → Dihydroneopterin monophosphate + H+ + Diphosphate  (cytosol)
   Genes: WP_074662791.1 or WP_083330127.1

15. Dihydroneopterin monophosphate dephosphorylase, EC 3.6.1.-
   Dihydroneopterin monophosphate + H2O → Dihydroneopterin + Phosphate  (cytosol)
   Genes: WP_082160153.1 or WP_083330127.1

16. Dihydroneopterin aldolase reversible, EC 4.1.2.25
   Dihydroneopterin ⇌ 6-hydroxymethyl dihydropterin + Glycolaldehyde  (cytosol)

17. 6-hydroxymethyl-dihydropterin pyrophosphokinase, EC 2.7.6.3
   6-hydroxymethyl dihydropterin + ATP → 6-hydroxymethyl-dihydropterin pyrophosphate + AMP + H+  (cytosol)
   Genes: WP_074662280.1

18. GTP diphosphokinase, EC 2.7.6.5
   ATP + GTP → AMP + Guanosine 3'-diphosphate 5'-triphosphate + H+  (cytosol)
   Genes: WP_074661822.1

19. Guanosine-5'-triphosphate,3'-diphosphate diphosphatase, EC 3.6.1.40
   Guanosine 3'-diphosphate 5'-triphosphate + H2O → H+ + Phosphate + Guanosine 3',5'-bis(diphosphate)  (cytosol)
   Genes: WP_082159935.1

20. Guanosine-3',5'-bis(diphosphate) 3'-diphosphatase, EC 3.1.7.2
   H2O + Guanosine 3',5'-bis(diphosphate) → GDP + Diphosphate  (cytosol)

21. Isopentenyl-diphosphate D-isomerase, EC 5.3.3.2
   Isopentenyl diphosphate ⇌ Dimethylallyl diphosphate  (cytosol)
   Genes: WP_074660778.1

22. Dimethylallyltranstransferase, EC 2.5.1.1
   Dimethylallyl diphosphate + Isopentenyl diphosphate → Geranyl diphosphate + Diphosphate  (cytosol)
   Genes: WP_074661916.1 or WP_083330088.1

23. Geranyltranstransferase, EC 2.5.1.10
   Geranyl diphosphate + Isopentenyl diphosphate → Farnesyl diphosphate + Diphosphate  (cytosol)
   Genes: WP_065415548.1 or WP_083330088.1

24. Octaprenyl pyrophosphate synthase, EC 2.5.1.90
   Farnesyl diphosphate + 5 Isopentenyl diphosphate → All-trans-Octaprenyl diphosphate + 5 Diphosphate  (cytosol)
   Genes: WP_083330088.1

25. 1,4-dihydroxy-2-naphthoate octaprenyltransferase
   1,4-Dihydroxy-2-naphthoate + All-trans-Octaprenyl diphosphate → 2-Demethylmenaquinone 8 + CO2 + H+ + Diphosphate  (cytosol)
   Genes: WP_074662338.1

26. 3-methyl-2-oxobutanoate hydroxymethyltransferase, EC 2.1.2.11
   3-Methyl-2-oxobutanoate + H2O + 5,10-Methylenetetrahydrofolate → 2-Dehydropantoate + 5,6,7,8-Tetrahydrofolate  (cytosol)
   Genes: WP_083330050.1

27. 2-dehydropantoate 2-reductase, EC 1.1.1.169
   2-Dehydropantoate + H+ + Nicotinamide adenine dinucleotide phosphate - reduced → Nicotinamide adenine dinucleotide phosphate + (R)-Pantoate  (cytosol)
   Genes: WP_074660805.1

28. NAD diphosphatase, EC 3.6.1.9
   H2O + Nicotinamide adenine dinucleotide → AMP + 2 H+ + NMN  (cytosol)
   Genes: WP_053093604.1 or WP_083330135.1

29. Nicotinamide-nucleotide adenylyltransferase, EC 2.7.7.18
   ATP + H+ + NMN → Nicotinamide adenine dinucleotide + Diphosphate  (cytosol)

30. NAD kinase, EC 2.7.1.23
   ATP + Nicotinamide adenine dinucleotide → ADP + H+ + Nicotinamide adenine dinucleotide phosphate  (cytosol)
   Genes: WP_074663539.1

31. Nicotinamidase, EC 3.5.1.19
   H2O + Nicotinamide → Nicotinate + Ammonium  (cytosol)
   Genes: WP_074661586.1

32. Naphthoate synthase, EC 4.1.3.36
   O-Succinylbenzoyl-CoA → Coenzyme A + 1,4-Dihydroxy-2-naphthoate  (cytosol)

33. Riboflavin kinase, EC 2.7.1.26
   ATP + Riboflavin → ADP + FMN + H+  (cytosol)
   Genes: WP_083329954.1

34. FMN adenylyltransferase, EC 2.7.7.2
   ATP + FMN + H+ → Flavin adenine dinucleotide oxidized + Diphosphate  (cytosol)
   Genes: WP_083329954.1

35. Ribosylnicotinamide kinase, EC 2.7.1.22
   ATP + N Ribosylnicotinamide C11H15N2O5 → ADP + H+ + NMN  (cytosol)
   Genes: WP_083330077.1

36. Thiamine kinase, EC 2.7.1.89
   ATP + Thiamin → ADP + H+ + Thiamin monophosphate  (cytosol)

37. Thiamine-phosphate kinase, EC 2.7.4.16
   ATP + Thiamin monophosphate → ADP + Thiamine diphosphate  (cytosol)

38. Thiamin pyrophosphatase, EC 3.6.1.15
   H2O + Thiamine diphosphate → H+ + Phosphate + Thiamin monophosphate  (cytosol)
   Genes: WP_082160153.1

39. 2-Methyl-4-amino-5-hydroxymethylpyrimidine diphosphatase
   2-Methyl-4-amino-5-hydroxymethylpyrimidine diphosphate + H2O → 4-Amino-2-methyl-5-phosphomethylpyrimidine + H+ + Phosphate  (cytosol)
   Genes: WP_082160153.1

40. Phosphomethylpyrimidine kinase, EC 2.7.4.7
   4-Amino-2-methyl-5-phosphomethylpyrimidine + ATP → 2-Methyl-4-amino-5-hydroxymethylpyrimidine diphosphate + ADP  (cytosol)
   Genes: WP_049619765.1

41. 4-Hydroxy-L-threonine kinase, EC 2.7.1
   4-Hydroxy-L-threonine + ATP → ADP + H+ + O-Phospho-4-hydroxy-L-threonine  (cytosol)

42. 4-Hydroxy-L-threonine synthase, EC 4.2.3.1
   H2O + O-Phospho-4-hydroxy-L-threonine → 4-Hydroxy-L-threonine + Phosphate  (cytosol)
   Genes: WP_049620000.1

43. Coproporphyrinogen oxidase (O2 required), EC 1.3.3.3
   Coproporphyrinogen III + 2 H+ + O2 → 2 CO2 + 2 H2O + Protoporphyrinogen IX  (cytosol)
   Genes: WP_083330190.1

44. Protoporphyrinogen oxidase (aerobic), EC 1.3.3.4
   1.5 O2 + Protoporphyrinogen IX → 3 H2O + Protoporphyrin  (cytosol)
   Genes: WP_074661076.1 or WP_074662466.1

45. Ferrochelatase, EC 4.99.1.1
   Fe2+ + Protoporphyrin → 2 H+ + Protoheme  (cytosol)
   Genes: WP_083329998.1 or WP_083330111.1

46. Glutamate-1-semialdehyde aminotransferase, EC 5.4.3.8
   L-Glutamate 1-semialdehyde ⇌ 5-Amino-4-oxopentanoate  (cytosol)
   Genes: WP_074661088.1

47. Porphobilinogen synthase, EC 4.2.1.24
   2 5-Amino-4-oxopentanoate → H+ + 2 H2O + Porphobilinogen  (cytosol)
   Genes: WP_083330010.1

48. Hydroxymethylbilane synthase, EC 4.3.1.8
   H2O + 4 Porphobilinogen → Hydroxymethylbilane + 4 Ammonium  (cytosol)
   Genes: WP_074661079.1

49. Uroporphyrinogen-III synthase, EC 4.2.1.75
   Hydroxymethylbilane → H2O + Uroporphyrinogen III  (cytosol)

50. Uroporphyrinogen decarboxylase (uroporphyrinogen III), EC 4.1.1.37
   4 H+ + Uroporphyrinogen III → 4 CO2 + Coproporphyrinogen III  (cytosol)
   Genes: WP_074661074.1

51. Glutamyl-tRNA reductase, EC 1.2.1.70
   L-Glutamyl-tRNA(Glu) + H+ + Nicotinamide adenine dinucleotide phosphate - reduced → L-Glutamate 1-semialdehyde + Nicotinamide adenine dinucleotide phosphate + TRNA (Glu)  (cytosol)
   Genes: WP_074661072.1

52. Glutamyl-tRNA synthetase, EC 6.1.1.24
   ATP + L-Glutamate + TRNA (Glu) → AMP + L-Glutamyl-tRNA(Glu) + Diphosphate  (cytosol)
   Genes: WP_074662527.1

53. Hypothetical enyme, EC 3.1.3.74
   H2O + Pyridoxamine 5'-phosphate → Phosphate + Pyridoxamine  (cytosol)
   Genes: WP_049619517.1

54. Pyridoxamine kinase, EC 2.7.1.35
   ATP + Pyridoxamine → ADP + H+ + Pyridoxamine 5'-phosphate  (cytosol)

55. Pyridoxine 5-phosphate phosphatase, EC 3.1.3.74
   H2O + Pyridoxine 5'-phosphate → Phosphate + Pyridoxine  (cytosol)
   Genes: WP_049619517.1 or WP_074662825.1

56. Pyridoxine kinase, EC 2.7.1.35
   ATP + Pyridoxine → ADP + H+ + Pyridoxine 5'-phosphate  (cytosol)

57. Pyridoxal kinase, EC 2.7.1.35
   ATP + Pyridoxal → ADP + H+ + Pyridoxal 5'-phosphate  (cytosol)

58. Pyridoxal 5-phosphate phosphatase, EC 3.1.3.74
   H2O + Pyridoxal 5'-phosphate → Phosphate + Pyridoxal  (cytosol)
   Genes: WP_049619517.1 or WP_074662825.1